Murein Recycling in Desulfobulbus elongatus DSM 2908
Subsystem of EMBL GEMs Desulfobulbus elongatus DSM 2908, a genome-scale metabolic model of Desulfobulbus elongatus DSM 2908. It holds 33 reactions and 18 genes.
The model file names no subsystems; reactions are grouped by the subsystem or pathway that their identifiers have in BiGG, VMH, KEGG or MetaCyc, so a group may be only a fragment of its pathway.

- D-Alanyl-D-alanine + H2O → 2 D-Alanine in the cytosol. D-alanine-D-alanine dipeptidase (EC 3.4.13.22), encoded by WP_051553608.1.
- L-alanine-L-glutamate + H2O → L-Alanine + L-Glutamate in the cytosol. L-alanyl-gamma-L-glutamate peptidase (EC 3.4.13.18), encoded by WP_028317822.1.
- H2O + Two disacharide linked murein units, pentapeptide crosslinked tetrapeptide (A2pm->D-ala) (middle of chain) → Two linked disacharide pentapeptide and tetrapeptide murein units (uncrosslinked, middle of chain) in the periplasm. Murein D,D-endopeptidase (murein5px4p) (periplasm), encoded by WP_084312518.1.
- H2O + Three disacharide linked murein units (tetrapeptide crosslinked tetrapeptide (A2pm->D-ala) & tetrapeptide corsslinked tetrapeptide (A2pm->D-ala)) (middle of chain) → Three disacharide linked murein units (tetrapeptide crosslinked tetrapeptide (A2pm->D-ala), one uncrosslinked tetrapaptide) (middle of chain) in the periplasm. Murein D,D-endopeptidase (murein4px4px4p) (periplasm), encoded by WP_084312518.1.
- Three disacharide linked murein units (tetrapeptide crosslinked tetrapeptide (A2pm->D-ala), one uncrosslinked tetrapaptide) (middle of chain) → N-Acetyl-D-glucosamine(anhydrous)N-Acetylmuramyl-tetrapeptide + Two disacharide linked murein units, tetrapeptide corsslinked tetrapeptide (A2pm->D-ala) (middle of chain) in the periplasm. Murein lytic transglycosylase (murein4px4p4p) (periplasm), encoded by WP_028317766.1 or WP_051553403.1 or WP_051553450.1 or WP_084312382.1 or WP_084312998.1.
- N-Acetyl-D-glucosamine(anhydrous)N-Acetylmuramyl-tetrapeptide + H2O → L-alanine-D-glutamate-meso-2,6-diaminoheptanedioate-D-alanine + N-Acetyl-D-glucosamine(anhydrous)N-Acetylmuramic acid in the periplasm. N-Acetyl-D-glucosamine(anhydrous)N-Acetylmuramyl-tetrapeptide amidase (periplasm), encoded by WP_084312576.1.
- L-alanine-D-glutamate-meso-2,6-diaminoheptanedioate-D-alanine + H2O → L-alanine-D-glutamate-meso-2,6-diaminoheptanedioate + D-Alanine in the periplasm. Tetrapeptide L,D-carboxypeptidase (periplasm), no gene assigned.
- ATP [cytosol] + H2O [cytosol] + L-alanine-D-glutamate-meso-2,6-diaminoheptanedioate [periplasm] → L-alanine-D-glutamate-meso-2,6-diaminoheptanedioate [cytosol] + ADP [cytosol] + H+ [cytosol] + Phosphate [cytosol]. Tripeptide (LalaDgluMdap) transport via ABC system (periplasm), no gene assigned.
- L-alanine-D-glutamate-meso-2,6-diaminoheptanedioate + ATP + UDP-N-acetylmuramate → ADP + H+ + Phosphate + UDP-N-acetylmuramoyl-L-alanyl-D-gamma-glutamyl-meso-2,6-diaminopimelate in the cytosol. UDP-N-acetylmuramate:L-alanyl-gamma-D-glutamyl-meso-diaminopimelate ligase, encoded by WP_028319299.1.
- N-Acetyl-D-glucosamine(anhydrous)N-Acetylmuramic acid [periplasm] + H+ [periplasm] → N-Acetyl-D-glucosamine(anhydrous)N-Acetylmuramic acid [cytosol] + H+ [cytosol]. GlcNAc-anhMurNAc transport in via proton symport (periplasm), encoded by WP_028318995.1.
- N-Acetyl-D-glucosamine(anhydrous)N-Acetylmuramic acid + H2O → N-Acetyl-D-glucosamine + 1,6-anhydrous-N-Acetylmuramate in the cytosol. N-Acetyl-D-glucosamine(anhydrous)N-Acetylmuramyl beta -1,4-N-acetylglucosaminidase, encoded by WP_051553767.1.
- N-Acetyl-D-glucosamine + ATP → N-Acetyl-D-glucosamine 6-phosphate + ADP + H+ in the cytosol. N-acetylglucosamine kinase (EC 2.7.1.59), no gene assigned.
- 1,6-anhydrous-N-Acetylmuramate + ATP + H2O → N-acetylmuramate 6-phosphate + ADP + H+ in the cytosol. 1,6-anhydrous-N-Acetylmuramate kinase, no gene assigned.
- N-Acetyl-D-glucosamine(anhydrous)N-Acetylmuramyl-tetrapeptide [periplasm] + H+ [periplasm] → N-Acetyl-D-glucosamine(anhydrous)N-Acetylmuramyl-tetrapeptide [cytosol] + H+ [cytosol]. GlcNAc-anhMurNAc tetrapeptide transport in via proton symport (periplasm), encoded by WP_028318995.1.
- N-Acetyl-D-glucosamine(anhydrous)N-Acetylmuramyl-tetrapeptide + H2O → L-alanine-D-glutamate-meso-2,6-diaminoheptanedioate-D-alanine + N-Acetyl-D-glucosamine(anhydrous)N-Acetylmuramic acid in the cytosol. N-Acetyl-D-glucosamine(anhydrous)N-Acetylmuramyl-tetrapeptide amidase, encoded by WP_084312576.1.
- L-alanine-D-glutamate-meso-2,6-diaminoheptanedioate-D-alanine + H2O → L-alanine-D-glutamate-meso-2,6-diaminoheptanedioate + D-Alanine in the cytosol. Tetrapeptide L,D-carboxypeptidase, encoded by WP_051554059.1.
- L-alanine-D-glutamate-meso-2,6-diaminoheptanedioate-D-alanine + ATP + UDP-N-acetylmuramate → ADP + H+ + Phosphate + UDP-N-acetylmuramoyl-L-alanyl-D-gamma-glutamyl-meso-2,6-diaminopimelate-D-alanine in the cytosol. UDP-N-acetylmuramate:L-alanyl-gamma-D-glutamyl-meso-diaminopimelate-D-alanine ligase, encoded by WP_028319299.1.
- H2O + UDP-N-acetylmuramoyl-L-alanyl-D-gamma-glutamyl-meso-2,6-diaminopimelate-D-alanine → D-Alanine + UDP-N-acetylmuramoyl-L-alanyl-D-gamma-glutamyl-meso-2,6-diaminopimelate in the cytosol. UDP-N-acetylmuramoyl-L-alanyl-D-gamma-glutamyl-meso-2,6-diaminopimelate-D-alanine L,D-carboxypeptidase, encoded by WP_051554059.1.
- N-Acetyl-D-glucosamine(anhydrous)N-Acetylmuramyl-tetrapeptide + H2O → D-Alanine + N-Acetyl-D-glucosamine(anhydrous)N-Acetylmuramyl-tripeptide in the cytosol. N-Acetyl-D-glucosamine(anhydrous)N-Acetylmuramyl-tetrapeptide L,D-carboxypeptidase, encoded by WP_051554059.1.
- N-Acetyl-D-glucosamine(anhydrous)N-Acetylmuramyl-tripeptide + H2O → L-alanine-D-glutamate-meso-2,6-diaminoheptanedioate + N-Acetyl-D-glucosamine(anhydrous)N-Acetylmuramic acid in the cytosol. N-Acetyl-D-glucosamine(anhydrous)N-Acetylmuramyl-tripeptide amidase, encoded by WP_084312576.1.
- N-Acetyl-D-glucosamine(anhydrous)N-Acetylmuramyl-tripeptide + H2O → N-Acetyl-D-glucosamine + 1,6-anhydrous-N-Acetylmuramyl-tripeptide in the cytosol. N-Acetyl-D-glucosamine(anhydrous)N-Acetylmuramyl-tripeptide beta -1,4-N-acetylglucosaminidase, encoded by WP_051553767.1.
- 1,6-anhydrous-N-Acetylmuramyl-tripeptide + H2O → L-alanine-D-glutamate-meso-2,6-diaminoheptanedioate + 1,6-anhydrous-N-Acetylmuramate in the cytosol. Anhydrous-N-Acetylmuramyl-tripeptide amidase, encoded by WP_084312576.1.
- N-Acetyl-D-glucosamine(anhydrous)N-Acetylmuramyl-tetrapeptide + H2O → N-Acetyl-D-glucosamine + 1,6-anhydrous-N-Acetylmuramyl-tetrapeptide in the cytosol. N-Acetyl-D-glucosamine(anhydrous)N-Acetylmuramyl-tetrapeptide beta -1,4-N-acetylglucosaminidase, encoded by WP_051553767.1.
- 1,6-anhydrous-N-Acetylmuramyl-tetrapeptide + H2O → L-alanine-D-glutamate-meso-2,6-diaminoheptanedioate-D-alanine + 1,6-anhydrous-N-Acetylmuramate in the cytosol. Anhydrous-N-Acetylmuramyl-tetrapeptide amidase, encoded by WP_084312576.1.
- 1,6-anhydrous-N-Acetylmuramyl-tetrapeptide + H2O → D-Alanine + 1,6-anhydrous-N-Acetylmuramyl-tripeptide in the cytosol. Anhydrous-N-Acetylmuramyl-tetrapeptide L,D-carboxypeptidase, encoded by WP_051554059.1.
- H2O + Two disacharide linked murein units, tetrapeptide corsslinked tetrapeptide (A2pm->D-ala) (middle of chain) → Two linked disacharide tetrapeptide murein units (uncrosslinked, middle of chain) in the periplasm. Murein D,D-endopeptidase (murein4px4p) (periplasm), encoded by WP_084312518.1.
- Two linked disacharide tetrapeptide murein units (uncrosslinked, middle of chain) → 2 N-Acetyl-D-glucosamine(anhydrous)N-Acetylmuramyl-tetrapeptide in the periplasm. Murein lytic transglycosylase (murein4p4p) (periplasm), encoded by WP_028317766.1 or WP_051553403.1 or WP_051553450.1 or WP_084312382.1 or WP_084312998.1.
- H2O + Two disacharide linked murein units, tripeptide crosslinked tripeptide (A2pm->A2pm) (middle of chain) → Two linked disacharide tripeptide murein units (uncrosslinked, middle of chain) in the periplasm. Murein L,D-endopeptidase (murein3px3p) (periplasm), encoded by WP_028317940.1 or WP_028318158.1 or WP_028318298.1 or WP_028318461.1 or WP_084312469.1.
- Two linked disacharide tripeptide murein units (uncrosslinked, middle of chain) → 2 N-Acetyl-D-glucosamine(anhydrous)N-Acetylmuramyl-tripeptide in the periplasm. Murein lytic transglycosylase (murein3p3p) (periplasm), encoded by WP_028317766.1 or WP_051553403.1 or WP_051553450.1 or WP_084312382.1 or WP_084312998.1.
- N-Acetyl-D-glucosamine(anhydrous)N-Acetylmuramyl-tripeptide + H2O → L-alanine-D-glutamate-meso-2,6-diaminoheptanedioate + N-Acetyl-D-glucosamine(anhydrous)N-Acetylmuramic acid in the periplasm. N-Acetyl-D-glucosamine(anhydrous)N-Acetylmuramyl-tripeptide amidase (periplasm), encoded by WP_084312576.1.
- N-Acetyl-D-glucosamine(anhydrous)N-Acetylmuramyl-tripeptide [periplasm] + H+ [periplasm] → N-Acetyl-D-glucosamine(anhydrous)N-Acetylmuramyl-tripeptide [cytosol] + H+ [cytosol]. GlcNAc-anhMurNAc tripeptide transport in via proton symport (periplasm), encoded by WP_028318995.1.
- H2O + Two disacharide linked murein units, pentapeptide corsslinked tripeptide (A2pm->A2pm) (middle of chain) → Two linked disacharide pentapeptide and tripeptide murein units (uncrosslinked, middle of chain) in the periplasm. Murein L,D-endopeptidase (murein5px3p) (periplasm), encoded by WP_028317940.1 or WP_028318158.1 or WP_028318298.1 or WP_028318461.1 or WP_084312469.1.
- Two linked disacharide tetrapeptide and tripeptide murein units (uncrosslinked, middle of chain) → N-Acetyl-D-glucosamine(anhydrous)N-Acetylmuramyl-tripeptide + N-Acetyl-D-glucosamine(anhydrous)N-Acetylmuramyl-tetrapeptide in the periplasm. Murein lytic transglycosylase (murein4p3p) (periplasm), encoded by WP_028317766.1 or WP_051553403.1 or WP_051553450.1 or WP_084312382.1 or WP_084312998.1.

Genes: WP_051554059.1, WP_084312576.1, WP_051553767.1, WP_028318995.1, WP_051553608.1, WP_028317822.1, WP_084312518.1, WP_028317940.1, WP_028318158.1, WP_028318298.1, WP_028318461.1, WP_084312469.1, WP_028317766.1, WP_051553403.1, WP_051553450.1, WP_084312382.1, WP_084312998.1, WP_028319299.1